PGSC0003DMG400031049 targets
Solanum tuberosum, PlantRegMap

Method: promoter motif matches that lie in conserved elements or pass the FunTFBS conservation filter

Targets with a functional binding site (FunTFBS) (47):
PGSC0003DMG400021952, PGSC0003DMG400012215, PGSC0003DMG400022193, PGSC0003DMG400024249, PGSC0003DMG400041727, PGSC0003DMG400028332, PGSC0003DMG400001679, PGSC0003DMG400012440, PGSC0003DMG400008834, PGSC0003DMG400021373, PGSC0003DMG400024936, PGSC0003DMG400023758, PGSC0003DMG400000502, PGSC0003DMG400000574, PGSC0003DMG400036542, PGSC0003DMG402008334, PGSC0003DMG401027084, PGSC0003DMG401008334, PGSC0003DMG400000985, PGSC0003DMG400015561, PGSC0003DMG400028096, PGSC0003DMG400006314, PGSC0003DMG400009086, PGSC0003DMG402004033, PGSC0003DMG402013013,
PGSC0003DMG400021558, PGSC0003DMG400002620, PGSC0003DMG400022596, PGSC0003DMG400019824, PGSC0003DMG400007823, PGSC0003DMG400020305, PGSC0003DMG400025978, PGSC0003DMG400029365, PGSC0003DMG400019169, PGSC0003DMG400027090, PGSC0003DMG400015441, PGSC0003DMG400026425, PGSC0003DMG400044996, PGSC0003DMG400030926, PGSC0003DMG403003285, PGSC0003DMG401031064, PGSC0003DMG400000869, PGSC0003DMG400009108, PGSC0003DMG400017511, PGSC0003DMG400041447, PGSC0003DMG400006453, KST1

Targets with a motif in a conserved element (91):
BBX22, PGSC0003DMG400000280, PGSC0003DMG400000798, PGSC0003DMG400000997, PGSC0003DMG400001412, PGSC0003DMG400001684, PGSC0003DMG400002512, PGSC0003DMG400003061, PGSC0003DMG400004459, PGSC0003DMG400004493, PGSC0003DMG400004892, PGSC0003DMG400004918, PGSC0003DMG400004955, PGSC0003DMG400005456, PGSC0003DMG400006569, PGSC0003DMG400007195, PGSC0003DMG400007565, PGSC0003DMG400008205, PGSC0003DMG400008461, PGSC0003DMG400008824, PGSC0003DMG400008985, PGSC0003DMG400009031, PGSC0003DMG400009109, PGSC0003DMG400009147, PGSC0003DMG400009302,
PGSC0003DMG400009378, PGSC0003DMG400009475, PGSC0003DMG400009969, PGSC0003DMG400010157, PGSC0003DMG400010725, PGSC0003DMG400011267, PGSC0003DMG400011547, PGSC0003DMG400012443, PGSC0003DMG400012449, PGSC0003DMG400013384, PGSC0003DMG400014760, PGSC0003DMG400015342, PGSC0003DMG400015661, PGSC0003DMG400015760, PGSC0003DMG400016419, PGSC0003DMG400016480, PGSC0003DMG400017197, PGSC0003DMG400018113, PGSC0003DMG400018253, PGSC0003DMG400018548, PGSC0003DMG400018738, PGSC0003DMG400018741, PGSC0003DMG400018997, PGSC0003DMG400019207, PGSC0003DMG400019351,
PGSC0003DMG400019408, PGSC0003DMG400019510, PGSC0003DMG400020089, PGSC0003DMG400020154, PGSC0003DMG400020267, PGSC0003DMG400020512, PGSC0003DMG400022474, PGSC0003DMG400022832, PGSC0003DMG400022851, PGSC0003DMG400023050, PGSC0003DMG400023514, PGSC0003DMG400023990, PGSC0003DMG400024260, PGSC0003DMG400024465, PGSC0003DMG400025263, PGSC0003DMG400026126, PGSC0003DMG400026908, PGSC0003DMG400027494, PGSC0003DMG400027575, PGSC0003DMG400027963, PGSC0003DMG400028336, PGSC0003DMG400028559, PGSC0003DMG400028779, PGSC0003DMG400029552, PGSC0003DMG400029727,
PGSC0003DMG400030166, PGSC0003DMG400030527, PGSC0003DMG400031342, PGSC0003DMG400032260, PGSC0003DMG400034669, PGSC0003DMG400038267, PGSC0003DMG400041269, PGSC0003DMG400047213, PGSC0003DMG401000029, PGSC0003DMG401003900, PGSC0003DMG401006684, PGSC0003DMG401008965, PGSC0003DMG401027859, PGSC0003DMG402005821, PGSC0003DMG402023631, PGSC0003DMG402027859
